GDP-alpha-D-mannose biosynthesis in Chondrus crispus

Class: Nucleotide-sugar biosynthesis. Proteins placed by automatic annotation (unreviewed entries).

Sub-pathway: alpha-D-mannose 1-phosphate from D-fructose 6-phosphate
Step 1 of 2: mannose-6-phosphate isomerase (EC 5.3.1.8). Genes: CHC_T00005574001 (R7QHL6)
  D-mannose 6-phosphate = D-fructose 6-phosphate [RHEA:12356]
Step 2 of 2: phosphomannomutase (EC 5.4.2.8). Genes: CHC_T00009219001 (R7Q5F6)
  alpha-D-mannose 1-phosphate = D-mannose 6-phosphate [RHEA:11140]

Not placed at a step:
Other members. Genes: CHC_T00009182001 (R7QR72)
